Alginate biosynthesis in Leptospira biflexa serovar Patoc strain 'Patoc 1 (Paris)'

Class: Glycan biosynthesis. Proteins placed by automatic annotation (unreviewed entries).

Other members. Genes: LEPBI_I2006 (B0SSL8)
